Carbon fixation in photosynthetic organisms - Pyrobaculum aerophilum
KEGG pathway pai00710
Organism: Pyrobaculum aerophilum (Prokaryotes > Archaea > Thermoproteota > Pyrobaculum)
Genes are placed on KEGG's reference pathway by orthology. The organism may not use every step.
Class: Metabolism > Energy metabolism

CAM (Crassulacean acid metabolism), dark (module M00168, complete in this genome)
Step 1: Phosphoenolpyruvate + CO2 => Oxaloacetate. Orthophosphate + Oxaloacetate <=> H2O + Phosphoenolpyruvate + CO2 (R00345, EC 4.1.1.31). Catalysed by phosphoenolpyruvate carboxylase: PAE3416.
Step 2: Oxaloacetate => (S)-Malate. (S)-Malate + NAD+ <=> Oxaloacetate + NADH + H+ (R00342, EC 1.1.1.37). Catalysed by malate dehydrogenase: PAE2370.

Further reactions
- 3-Phospho-D-glycerate => 3-Phospho-D-glyceroyl phosphate. ATP + 3-Phospho-D-glycerate <=> ADP + 3-Phospho-D-glyceroyl phosphate (R01512, EC 2.7.2.3). Catalysed by phosphoglycerate kinase: PAE1742.
- 3-Phospho-D-glyceroyl phosphate => D-Glyceraldehyde 3-phosphate. D-Glyceraldehyde 3-phosphate + Orthophosphate + NAD+ <=> 3-Phospho-D-glyceroyl phosphate + NADH + H+ (R01061, EC 1.2.1.59). Catalysed by glyceraldehyde-3-phosphate dehydrogenase (NAD(P)+) (phosphorylating): PAE1740.
- 3-Phospho-D-glyceroyl phosphate => D-Glyceraldehyde 3-phosphate. D-Glyceraldehyde 3-phosphate + Orthophosphate + NADP+ <=> 3-Phospho-D-glyceroyl phosphate + NADPH + H+ (R01063, EC 1.2.1.59). Catalysed by glyceraldehyde-3-phosphate dehydrogenase (NAD(P)+) (phosphorylating): PAE1740.
- D-Glyceraldehyde 3-phosphate <=> Glycerone phosphate (R01015, EC 5.3.1.1). Catalysed by triosephosphate isomerase (TIM): PAE1501.
- D-Fructose 6-phosphate + D-Glyceraldehyde 3-phosphate <=> D-Erythrose 4-phosphate + D-Xylulose 5-phosphate (R01067, EC 2.2.1.1). Catalysed by transketolase: PAE1927, PAE1929.
- Sedoheptulose 7-phosphate + D-Glyceraldehyde 3-phosphate <=> D-Ribose 5-phosphate + D-Xylulose 5-phosphate (R01641, EC 2.2.1.1). Catalysed by transketolase: PAE1927, PAE1929.
- D-Ribose 5-phosphate <=> D-Ribulose 5-phosphate (R01056, EC 5.3.1.6). Catalysed by ribose 5-phosphate isomerase A: PAE1027.
- Pyruvate => Phosphoenolpyruvate. ATP + Pyruvate + Orthophosphate <=> AMP + Phosphoenolpyruvate + Diphosphate (R00206, EC 2.7.9.1). Catalysed by pyruvate, orthophosphate dikinase: PAE3383.

Modules complete in this genome
- CAM (Crassulacean acid metabolism), dark (M00168)
